Acetyl-CoA biosynthesis in Alloiococcus otitis ATCC 51267

Class: Metabolic intermediate biosynthesis. Proteins placed by automatic annotation (unreviewed entries).

Sub-pathway: acetyl-CoA from acetate
Step 1 of 2: acetate kinase (EC 2.7.2.1). Genes: ackA (HMPREF9698_00151, K9ECC3)
  acetate + ATP = acetyl phosphate + ADP [RHEA:11352]
